Secondary metabolism

Organism: Echinochloa crus-galli
Source: Plant Reactome R-ECG-2744344; GO: secondary metabolite biosynthetic process (GO:0044550)

Inferred computationally, by protein orthology, from the curated rice pathway; names of forms and residue numbers follow that pathway's proteins.

Part of: Metabolism and regulation
Child pathways:
- 13-LOX and 13-HPL pathway
- Carotenoid biosynthesis
- Coumarin biosynthesis (via 2-coumarate)
- Divinyl ether biosynthesis II (13-LOX)
- Ent-kaurene biosynthesis
- Flavonoid biosynthesis
- Galactosylcyclitol biosynthesis
- Gentiodelphin biosynthesis
- Geranylgeranyldiphosphate biosynthesis II (plastidic)
- Hydroxycinnamic acid serotonin amides biosynthesis
- Kievitone biosynthesis
- Lactucaxanthin biosynthesis
- Leucodelphinidin biosynthesis
- Leucopelargonidin and leucocyanidin biosynthesis
- Linear furanocoumarin biosynthesis
- Lycopene catabolism
- Maackiain biosynthesis
- Medicarpin biosynthesis
- Mevalonate pathway
- Momilactone biosynthesis
- Monoterpene biosynthesis
- Myo-inositol biosynthesis
- Oleoresin monoterpene volatiles biosynthesis
- Oryzalide A biosynthesis
- Phaseic acid biosynthesis
- Phenylpropanoid biosynthesis, initial reactions
- Phenylpropanoid biosynthesis
- Phytic acid biosynthesis
- Phytocassane biosynthesis
- Phytyl-PP biosynthesis
- Pinobanksin biosynthesis
- Polyisoprenoid biosynthesis
- Resveratrol biosynthesis
- Salicylate biosynthesis
- Secologanin and strictosidine biosynthesis
- Sterol biosynthesis
- Suberin biosynthesis
- Tricin biosynthesis
- UDP-N-acetylgalactosamine biosynthesis
- Wighteone and luteone biosynthesis

Participating genes (sub-pathways included) (388): scaffold1.106, scaffold1.126, scaffold1.1527, scaffold1.1530, scaffold1.628, scaffold1.680, scaffold1.706, scaffold1.998, scaffold10.451, scaffold100.234, scaffold100.28, scaffold101.12, scaffold101.79, scaffold101.91, scaffold102.38, scaffold103.188, scaffold104.131, scaffold104.420, scaffold106.138, scaffold106.74, scaffold106.85, scaffold109.1, scaffold11.40, scaffold110.321, scaffold110.50, scaffold111.446, scaffold111.87, scaffold111.88, scaffold113.20, scaffold115.44, scaffold115.45, scaffold118.215, scaffold12.315, scaffold12.421, scaffold120.230, scaffold120.395, scaffold121.142, scaffold121.73, scaffold122.122, scaffold122.86, scaffold124.247, scaffold125.49, scaffold127.200, scaffold13.535, scaffold13.620, scaffold13.677, scaffold13.752, scaffold130.156, scaffold131.89, scaffold132.239, scaffold132.240, scaffold132.367, scaffold134.174, scaffold134.206, scaffold136.122, scaffold139.186, scaffold139.66, scaffold140.246, scaffold141.118, scaffold141.47, scaffold143.289, scaffold144.157, scaffold144.98, scaffold145.59, scaffold147.43, scaffold148.154, scaffold15.324, scaffold15.423, scaffold15.549, scaffold15.839, scaffold154.32, scaffold156.12, scaffold157.109, scaffold157.162, scaffold157.205, scaffold158.18, scaffold16.190, scaffold16.229, scaffold16.387, scaffold16.431, scaffold16.462, scaffold16.548, scaffold160.98, scaffold162.125, scaffold162.169, scaffold162.185, scaffold162.91, scaffold162.92, scaffold162.93, scaffold162.94, scaffold163.135, scaffold163.298, scaffold163.311, scaffold163.332, scaffold164.80, scaffold17.169, scaffold17.170, scaffold17.171, scaffold17.173, scaffold17.206, scaffold17.279, scaffold17.321, scaffold17.443, scaffold17.573, scaffold17.822, scaffold171.281, scaffold171.426, scaffold174.102, scaffold174.171, scaffold174.93, scaffold174.99, scaffold176.119, scaffold176.249, scaffold177.59, scaffold179.102, scaffold179.178, scaffold179.78, scaffold18.211, scaffold180.5, scaffold180.8, scaffold181.127, scaffold181.35, scaffold184.19, scaffold188.127, scaffold19.166, scaffold19.543, scaffold19.602, scaffold19.701, scaffold19.777, scaffold191.61, scaffold194.141, scaffold194.192, scaffold194.258, scaffold194.39, scaffold197.109, scaffold198.69, scaffold199.121, scaffold199.92, scaffold2.1006, scaffold2.1105, scaffold2.1310, scaffold2.477, scaffold2.632, scaffold2.968, scaffold20.110, scaffold20.40, scaffold20.678, scaffold20.679, scaffold20.832, scaffold200.197, scaffold200.204, scaffold200.63, scaffold200.65, scaffold200.68, scaffold206.46, scaffold209.72, scaffold21.125, scaffold215.182, scaffold215.52, scaffold216.115, scaffold22.536, scaffold22.559, scaffold225.36, scaffold231.149, scaffold232.44, scaffold232.71, scaffold232.72, scaffold234.135, scaffold236.90, scaffold239.64, scaffold24.327, scaffold246.134, scaffold248.148, scaffold25.337, scaffold250.21, scaffold250.23, scaffold250.24, scaffold250.25, scaffold250.38, scaffold250.57, scaffold256.71, scaffold258.106, scaffold258.41, scaffold258.83, scaffold26.132, scaffold26.157, scaffold26.486, scaffold26.748, scaffold261.28, scaffold261.51, scaffold261.55, scaffold262.132, scaffold262.71, scaffold27.444, scaffold27.472, scaffold27.531, scaffold270.35, scaffold270.65, scaffold272.30, scaffold272.91, scaffold274.8, scaffold276.24, scaffold279.101, scaffold279.149, scaffold28.285, scaffold28.303, scaffold285.32, scaffold287.125, scaffold289.154, scaffold289.156, scaffold29.127, scaffold29.173, scaffold29.247, scaffold29.322, scaffold29.364, scaffold29.5, scaffold29.97, scaffold290.12, scaffold290.15, scaffold290.17, scaffold290.18, scaffold293.162, scaffold293.67, scaffold295.117, scaffold295.25, scaffold298.101, scaffold3.1109, scaffold3.1287, scaffold3.337, scaffold3.658, scaffold3.775, scaffold302.89, scaffold302.91, scaffold31.554, scaffold312.18, scaffold312.21, scaffold315.15, scaffold315.16, scaffold32.162, scaffold32.250, scaffold32.327, scaffold32.555, scaffold320.23, scaffold33.521, scaffold34.119, scaffold34.327, scaffold34.375, scaffold34.716, scaffold35.112, scaffold35.322, scaffold35.415, scaffold36.169, scaffold36.570, scaffold368.10, scaffold371.23, scaffold38.272, scaffold388.12, scaffold388.16, scaffold39.103, scaffold39.215, scaffold39.716, scaffold395.3, scaffold4.268, scaffold40.15, scaffold40.192, scaffold41.107, scaffold41.85, scaffold410.34, scaffold42.300, scaffold42.91, scaffold43.386, scaffold43.582, scaffold431.1, scaffold434.31, scaffold45.33, scaffold45.59, scaffold450.13, scaffold451.40, scaffold458.12, scaffold461.3, scaffold47.339, scaffold47.360, scaffold47.361, scaffold47.362, scaffold47.363, scaffold47.376, scaffold47.396, scaffold49.40, scaffold49.696, scaffold49.697, scaffold49.699, scaffold498.6, scaffold5.148, scaffold5.640, scaffold50.185, scaffold50.241, scaffold51.269, scaffold51.345, scaffold52.275, scaffold53.101, scaffold53.335, scaffold53.338, scaffold53.366, scaffold53.518, scaffold53.78, scaffold531.5, scaffold534.11, scaffold534.13, scaffold54.549, scaffold54.552, scaffold54.553, scaffold54.556, scaffold548.1, scaffold55.192, scaffold55.53, scaffold55.54, scaffold56.251, scaffold56.70, scaffold56.76, scaffold56.80, scaffold56.84, scaffold57.231, scaffold57.363, scaffold57.430, scaffold57.435, scaffold58.336, scaffold58.67, scaffold6.146, scaffold6.454, scaffold6.613, scaffold6.97, scaffold60.46, scaffold61.161, scaffold61.2, scaffold64.27, scaffold64.341, scaffold65.276, scaffold65.387, scaffold66.423, scaffold67.350, scaffold67.516, scaffold67.8, scaffold68.295, scaffold69.91, scaffold7.168, scaffold7.441, scaffold7.574, scaffold7.659, scaffold7.660, scaffold70.162, scaffold70.380, scaffold70.392, scaffold72.102, scaffold73.128, scaffold74.357, scaffold74.378, scaffold75.87, scaffold76.399, scaffold76.412, scaffold77.201, scaffold77.204, scaffold77.232, scaffold8.100, scaffold8.291, scaffold8.70, scaffold8.75, scaffold81.195, scaffold83.342, scaffold83.397, scaffold84.113, scaffold85.194, scaffold85.263, scaffold85.60, scaffold87.16, scaffold87.338, scaffold89.165, scaffold9.1055, scaffold9.179, scaffold9.418, scaffold9.442, scaffold9.474, scaffold92.14, scaffold94.450, scaffold96.61, scaffold97.131, scaffold97.339, scaffold97.73, scaffold98.314